Secondary metabolism > terpenoids > cycloartenol biosynthesis > cycloartenol synthase
Aquilegia oxysepala, MapMan bin assignment (PLAZA 5.0)

Identifier: 9.1.5.3
Parent bin: Secondary metabolism > terpenoids > cycloartenol biosynthesis

Genes assigned to this bin (5):
Aqoxy1G01425, Aqoxy1G03437, Aqoxy4G01427, Aqoxy7G02653, Aqoxy91s004
